EMBL GEMs Clostridium cavendishii DSM 21758: Transport, Outer Membrane
Organism: Clostridium cavendishii DSM 21758
8 reactions and 3 genes.
The model file names no subsystems; reactions are grouped by the subsystem or pathway that their identifiers have in BiGG, VMH, KEGG or MetaCyc, so a group may be only a fragment of its pathway.

1. 3-methylbutanoic acid transport via diffusion (extracellular to periplasm)
   3-Methylbutanoic acid [extracellular space] <=> 3-Methylbutanoic acid [periplasm]
   Genes: WP_072984337.1 or WP_072993965.1

2. 4-hydroxybenzaldehyde transport via diffusion (extracellular to periplasm)
   4-Hydroxybenzaldehyde [extracellular space] <=> 4-Hydroxybenzaldehyde [periplasm]
   Genes: WP_072984337.1 or WP_072993965.1

3. Arsenate transporter (extracellular to periplasm)
   Arsenate [extracellular space] <=> Arsenate [periplasm]
   Genes: WP_072984337.1 or WP_072993965.1

4. Benzaldehyde transport via diffusion (Extra-organism to periplasm)
   Benzaldehyde [periplasm] <=> Benzaldehyde [extracellular space]
   Genes: WP_072984337.1 or WP_072993965.1

5. Guanine transport via diffusion (extracellular to periplasm)
   Guanine [extracellular space] <=> Guanine [periplasm]
   Genes: WP_072984337.1 or WP_072993965.1

6. 4-hydroxyphenylacetate transport via diffusion (extracellular to periplasm)
   4-Hydroxyphenylacetate [extracellular space] <=> 4-Hydroxyphenylacetate [periplasm]
   Genes: WP_072989179.1

7. Oxalate:Formate antiporter (extracellular to periplasm)
   Oxalate [extracellular space] <=> Oxalate [periplasm]
   Genes: WP_072984337.1 or WP_072993965.1

8. Toluene  outer membrane porin transport
   Toluene [extracellular space] <=> Toluene [periplasm]
   Genes: WP_072984337.1 or WP_072993965.1

Genes: WP_072984337.1, WP_072993965.1, WP_072989179.1